Polypeptide chain elongation in Schinkia azotoformans LMG 9581

Class: Protein biosynthesis. Proteins placed by automatic annotation (unreviewed entries).

Other members. Genes: efp (BAZO_15244, K6D7I2)
